Coenzyme A biosynthesis in Gordonibacter massiliensis (ex Traore et al. 2017)

Class: Cofactor biosynthesis. Proteins placed by automatic annotation (unreviewed entries).

Sub-pathway: CoA from (R)-pantothenate
Step 1 of 5: pantothenate kinase (EC 2.7.1.33). Genes: coaX (H7313_04040, A0A842J8Z5), coaX (H7313_09485, A0A842JIJ6)
  (R)-pantothenate + ATP = (R)-4'-phosphopantothenate + ADP + H(+) [RHEA:16373]
Step 3 of 5: phosphopantothenoylcysteine decarboxylase (EC 4.1.1.36); phosphopantothenate--cysteine ligase (CTP) (EC 6.3.2.5). Genes: coaBC (H7313_09395, A0A842JD03)
  N-[(R)-4-phosphopantothenoyl]-L-cysteine + H(+) = (R)-4'-phosphopantetheine + CO2 [RHEA:16793]
  (R)-4'-phosphopantothenate + L-cysteine + CTP = N-[(R)-4-phosphopantothenoyl]-L-cysteine + CMP + diphosphate + H(+) [RHEA:19397]
Step 4 of 5: pantetheine-phosphate adenylyltransferase (EC 2.7.7.3). Genes: coaD (H7313_14030, A0A842JMU5)
  (R)-4'-phosphopantetheine + ATP + H(+) = 3'-dephospho-CoA + diphosphate [RHEA:19801]
Step 5 of 5: dephospho-CoA kinase (EC 2.7.1.24). Genes: coaE (H7313_05120, A0A842JI25)
  3'-dephospho-CoA + ATP = ADP + CoA + H(+) [RHEA:18245]
